# Chromatin organisation > nucleosome remodeling > other chromatin remodeling activities

Organism: Punica granatum
Source: MapMan bin assignment (PLAZA 5.0)

Chromatin organisation > nucleosome remodeling > other chromatin remodeling activities > Rad54-like group (2):
PGR004G1676 PGR042G0253

Chromatin organisation > nucleosome remodeling > other chromatin remodeling activities > SSO1653-like group (6):
PGR044G1070, PGR102G2777, PGR083G0814, PGR044G2398, PGR044G2555, PGR042G0545

Chromatin organisation > nucleosome remodeling > other chromatin remodeling activities > Rad5/16-like group (6):
PGR044G2239 PGR142G0089 PGR004G0457 PGR142G1719 PGR004G0211 PGR119G2058

Chromatin organisation > nucleosome remodeling > other chromatin remodeling activities > SMARCAL1-like group (2):
- PGR004G0096
- PGR083G1883

Identifier: 12.4.8
Parent bin: Chromatin organisation > nucleosome remodeling
Child terms with annotated genes: Chromatin organisation > nucleosome remodeling > other chromatin remodeling activities > Rad54-like group (2); Chromatin organisation > nucleosome remodeling > other chromatin remodeling activities > SSO1653-like group (6); Chromatin organisation > nucleosome remodeling > other chromatin remodeling activities > Rad5/16-like group (6); Chromatin organisation > nucleosome remodeling > other chromatin remodeling activities > SMARCAL1-like group (2)
